Organism: Campylobacter showae RM3277. Proteins placed by automatic annotation (unreviewed entries).

Member: 3-deoxy-8-phosphooctulonate synthase (EC 2.5.1.55). Genes: kdsA (CAMSH0001_1331, C6RII4)
  D-arabinose 5-phosphate + phosphoenolpyruvate + H2O = 3-deoxy-alpha-D-manno-2-octulosonate-8-phosphate + phosphate [RHEA:14053]

Pathway: lipopolysaccharide biosynthesis (bacterial outer membrane biogenesis) in Campylobacter showae RM3277.
